One subsystem of Path2Models BMID000000142256, a genome-scale metabolic model of Halovivax ruber (strain DSM 18193 / JCM 13892 / XH-70): 28 reactions and 21 genes.
The model assigns no subsystems; reactions are grouped by the KEGG pathway of their KEGG reaction, so a group may be only a fragment of its pathway. Arrows are two-way because the pipeline did not curate directions.

1. L-serine hydro-lyase [adding 1-C-(indol-3-yl)glycerol 3-phosphate; L-tryptophan and glyceraldehyde-3-phosphate-forming], EC 4.2.1.20
   H2O + D-glyceraldehyde 3-phosphate + L-tryptophan zwitterion <-> L-serine + (1S,2R)-1-C-(indol-3-yl)glycerol 3-phosphate(2-)  (intracellular)
   Genes: trpB or trpA or trpB
   KEGG R02722

2. (1S,2R)-1-C-(indol-3-yl)glycerol 3-phosphate D-glyceraldehyde-3-phosphate-lyase, EC 4.1.2.8, 4.2.1.20
   indole + D-glyceraldehyde 3-phosphate <-> (1S,2R)-1-C-(indol-3-yl)glycerol 3-phosphate(2-)  (intracellular)
   Genes: trpA
   KEGG R02340

3. 1-(2-Carboxyphenylamino)-1-deoxy-D-ribulose-5-phosphate carboxy-lyase(cyclizing), EC 4.1.1.48
   H(+) + 1-(2-carboxylatophenylamino)-1-deoxy-D-ribulose 5-phosphate(3-) <-> CO(2) + H2O + (1S,2R)-1-C-(indol-3-yl)glycerol 3-phosphate(2-)  (intracellular)
   Genes: trpC
   KEGG R03508

4. prephenate hydro-lyase (decarboxylating; phenylpyruvate-forming), EC 1.3.1.12, 4.2.1.51, 4.2.1.91
   H(+) + prephenate <-> CO(2) + H2O + keto-phenylpyruvate  (intracellular)
   Genes: pheA
   KEGG R01373

5. L-arogenate hydro-lyase (decarboxylating; L-phenylalanine-forming), EC 4.2.1.51, 4.2.1.91
   H(+) + L-arogenate(1-) <-> CO(2) + H2O + L-phenylalanine  (intracellular)
   Genes: pheA
   KEGG R00691

6. Prephenate:NAD+ oxidoreductase(decarboxylating), EC 1.3.1.12, 1.3.1.43, 1.3.1.52
   prephenate + NAD(+) <-> NADH(2-) + CO(2) + 3-(4-hydroxyphenyl)pyruvate  (intracellular)
   Genes: HALRU_RS04125
   KEGG R01728

7. L-tyrosine:2-oxoglutarate aminotransferase, EC 2.6.1.1, 2.6.1.5, 2.6.1.57, 2.6.1.9
   2-oxoglutarate + L-tyrosine zwitterion <-> 3-(4-hydroxyphenyl)pyruvate + L-glutamate  (intracellular)
   Genes: HALRU_RS03905 or HALRU_RS08735 or hisC
   KEGG R00734

8. Prephenate:NADP+ oxidoreductase(decarboxylating), EC 1.3.1.13, 1.3.1.43
   CO(2) + 3-(4-hydroxyphenyl)pyruvate + NADPH <-> NADP(+) + prephenate  (intracellular)
   Genes: HALRU_RS04125
   KEGG R01730

9. Shikimate:NADP+ 3-oxidoreductase, EC 1.1.1.25, 1.1.1.282
   H(+) + NADPH + 3-Dehydroshikimate <-> NADP(+) + shikimate  (intracellular)
   Genes: HALRU_RS11990
   KEGG R02413

10. ATP:shikimate 3-phosphotransferase, EC 2.7.1.71
   H(+) + 3-phosphoshikimate + ADP <-> ATP + shikimate  (intracellular)
   Genes: HALRU_RS07665
   KEGG R02412

11. Shikimate:pyrroloquinoline-quinone 3-oxidoreductase, EC 1.1.5.8, 1.1.99.25
   3-Dehydroshikimate + pyrroloquinoline quinol(3-) <-> pyrroloquinoline quinone + shikimate  (intracellular)
   Genes: HALRU_RS11990
   KEGG R02415

12. shikimate:NAD+ 3-oxidoreductase, EC 1.1.1.-, 1.1.1.25, 1.1.1.282
   H(+) + NADH(2-) + 3-Dehydroshikimate <-> shikimate + NAD(+)  (intracellular)
   Genes: HALRU_RS11990
   KEGG R06847

13. R08569, EC 1.4.1.-, 1.4.1.24
   H2O + 2-amino-2,3,7-trideoxy-D-lyxo-hept-6-ulosonate + NAD(+) <-> H(+) + NADH(2-) + NH4(+) + (-)-3-dehydroquinate  (intracellular)
   Genes: HALRU_RS11210
   KEGG R08569

14. 3-Dehydroquinate hydro-lyase, EC 4.2.1.10
   H2O + 3-Dehydroshikimate <-> (-)-3-dehydroquinate  (intracellular)
   Genes: HALRU_RS11220
   KEGG R03084

15. L-phenylalanine:NAD+ oxidoreductase (deaminating), EC 1.4.1.20, 1.4.1.9
   H2O + NAD(+) + L-phenylalanine <-> H(+) + NADH(2-) + NH4(+) + keto-phenylpyruvate  (intracellular)
   Genes: HALRU_RS03905 or hisC or HALRU_RS08735
   KEGG R00688

16. chorismate pyruvate-lyase (amino-accepting; anthranilate-forming), EC 4.1.3.27
   H(+) + anthranilate + H2O + pyruvate <-> NH4(+) + chorismate(2-)  (intracellular)
   Genes: trpG or trpE or HALRU_RS11975 or pabB
   KEGG R00985

17. 5-O-(1-Carboxyvinyl)-3-phosphoshikimate phosphate-lyase (chorismate-forming), EC 4.2.3.5
   chorismate(2-) + phosphate <-> 5-O-(1-carboxylatovinyl)-3-phosphonatoshikimate  (intracellular)
   Genes: aroC
   KEGG R01714

18. Phosphoenolpyruvate:3-phosphoshikimate 5-O-(1-carboxyvinyl)-transferase, EC 2.5.1.19
   3-phosphoshikimate + phosphoenolpyruvate <-> 5-O-(1-carboxylatovinyl)-3-phosphonatoshikimate + phosphate  (intracellular)
   Genes: aroA
   KEGG R03460

19. Chorismate pyruvate-lyase (amino-accepting), EC 4.1.3.27
   H(+) + anthranilate + pyruvate + L-glutamate <-> chorismate(2-) + L-glutamine zwitterion  (intracellular)
   Genes: trpG or trpE or HALRU_RS11975 or pabB
   KEGG R00986

20. Chorismate pyruvatemutase, EC 5.4.99.5
   chorismate(2-) <-> prephenate  (intracellular)
   Genes: HALRU_RS07670
   KEGG R01715

21. L-Phenylalanine:oxygen oxidoreductase (deaminating), EC 1.4.3.2
   H2O + dioxygen + L-phenylalanine <-> NH4(+) + keto-phenylpyruvate + hydrogen peroxide  (intracellular)
   Genes: HALRU_RS03905 or hisC or HALRU_RS08735
   KEGG R00689

22. L-Tyrosine:oxygen oxidoreductase (deaminating), EC 1.4.3.2
   H(+) + H2O + dioxygen + L-tyrosine zwitterion <-> H(+) + NH4(+) + 3-(4-hydroxyphenyl)pyruvate + hydrogen peroxide  (intracellular)
   Genes: HALRU_RS03905 or hisC or HALRU_RS08735
   KEGG R00729

23. L-tyrosine:pyruvate aminotransferase, EC 2.6.1.58
   pyruvate + L-tyrosine zwitterion <-> 3-(4-hydroxyphenyl)pyruvate + L-alanine zwitterion  (intracellular)
   Genes: HALRU_RS03905 or hisC or HALRU_RS08735
   KEGG R09254

24. L-phenylalanine:pyruvate aminotransferase, EC 2.6.1.58
   pyruvate + L-phenylalanine <-> keto-phenylpyruvate + L-alanine zwitterion  (intracellular)
   Genes: HALRU_RS03905 or hisC or HALRU_RS08735
   KEGG R00692

25. L-Phenylalanine:2-oxoglutarate aminotransferase, EC 2.6.1.1, 2.6.1.24, 2.6.1.42, 2.6.1.5, 2.6.1.57, 2.6.1.58, 2.6.1.60, 2.6.1.7, 2.6.1.9
   2-oxoglutarate + L-phenylalanine <-> keto-phenylpyruvate + L-glutamate  (intracellular)
   Genes: hisC or HALRU_RS03905 or HALRU_RS08735
   KEGG R00694

26. L-serine hydro-lyase (adding indole; L-tryptophan-forming), EC 4.2.1.122, 4.2.1.20
   H2O + L-tryptophan zwitterion <-> indole + L-serine  (intracellular)
   Genes: trpB or trpB or trpA
   KEGG R00674

27. N-(5-Phospho-D-ribosyl)anthranilate:pyrophosphate phosphoribosyl-transferase, EC 2.4.2.18
   anthranilate + 5-phosphoribosyl diphosphate <-> diphosphate(3-) + N-(5-phosphonato-beta-D-ribosyl)anthranilate  (intracellular)
   Genes: trpD
   KEGG R01073

28. N-(5-Phospho-beta-D-ribosyl)anthranilate ketol-isomerase, EC 5.3.1.24
   N-(5-phosphonato-beta-D-ribosyl)anthranilate <-> 1-(2-carboxylatophenylamino)-1-deoxy-D-ribulose 5-phosphate(3-)  (intracellular)
   Genes: HALRU_RS10280
   KEGG R03509

Genes: trpB, trpA, HALRU_RS03905, HALRU_RS08735, hisC, aroC, trpC, HALRU_RS10280, trpD, trpG, trpE, HALRU_RS11975, pabB, HALRU_RS07670, pheA, HALRU_RS04125, aroA, HALRU_RS07665, HALRU_RS11990, HALRU_RS11220, HALRU_RS11210

Subsystem: Phenylalanine, tyrosine and tryptophan biosynthesis